γ-glutamyl cycle

Organism: Marchantia polymorpha
Source: MpolymorphaCyc enzyme list, placed on PMN pathways by enzyme name (computationally predicted pathway/genome database)

Identifier: PWY-4041
Synonyms: glutathione metabolism
Pathway class: Reductant Biosynthesis
Sub-pathways: glutathione biosynthesis
Evidence in the reference record: computational

Summary (from the reference record of this pathway):
General background: The γ-glutamyl cycle has long been regarded as a glutathione-dependent amino acid transport system across membranes into cells such as L-cysteine, L-methionine, and L-glutamine [PMID 5274454]. Others have considered the cycle as a producer of extracellular signals, i.e. gamma-glutamyl amino acids, that are converted, for example to 5-oxoproline, which activates uptake and/or metabolism of amino acids [PMID 2575355]. In either case it has been demonstrated that the γ-glutamyl cycle links the intracellular glutathione biosynthesis and the consumption of glutathione, which represents the major thiol and reductant in eukaryotic organisms. About the pathway: The first step in the cycle comprises the formation of γ-glutamyl amino acids by cleaving the γ-peptide bond between glutamate and cysteine. The enzyme(s), i.e. γ-glutamyltransferase (GGT - syn. γ-glutamyl transpeptidase, EC 2.3.2.2) has been identified and partially characterized in Arabidopsis thaliana. It has been shown that the two identified genes encoding GGT are differentially expressed indicating variant functions in special tissues [PMID 17316175]. The following steps catalyzed by γ-glutamylcyclotransferase and 5-oxoprolinase producing 5-oxoproline and L-glutamate, respectively. Those enzymes have not yet been characterized in Arabidopsis, but have been shown to be present in plants [PMID 9601076] [PMID 7445678] [PMID 16660609] [PMID 11302195]. The final steps to close the cycle are carried out by glutamate-cysteine ligase and glutathione-synthase. The formation of the amide linkage between cycsteine and glutamate is catalyzed by the glutamate-cysteine ligase; the reaction has been regarded as rate-limiting step in the formation of glutathione and was characterized in Arabidopsis thaliana [PMID 1112810] [PMID 7937837]. Glutathione synthetase is a physiological dimer and catalyzes the ATP-dependent conversion of L-γ-glutamylcysteine to glutathione. The enzyme has been found and characterized in Arabidopsis confirming its molecular function by recombinant expressed protein and functional complementation of glutathione synthase deficient heterologous organisms [PMID 8612643] [PMID 8914526] [PMID 15302873].

Reactions in order:
1. L-cysteinylglycine + H2O => L-cysteine + glycine (EC 3.4.13.18; RXN-6622)
   no enzyme is linked to this step in the database
   follows step 5
2. 5-oxo-L-proline + 2 H2O + ATP => H+ + L-glutamate + phosphate + ADP (EC 3.5.2.9; 5-OXOPROLINASE-ATP-HYDROLYSING-RXN)
   enzyme: 5-oxoprolinase, encoded by Mapoly0035s0055
   follows step 6
[glutathione biosynthesis]
3. L-glutamate + L-cysteine + ATP => γ-L-glutamyl-L-cysteine + ADP + phosphate + H+ (EC 6.3.2.2; GLUTCYSLIG-RXN)
   no enzyme is linked to this step in the database
4. glycine + γ-L-glutamyl-L-cysteine + ATP => glutathione + ADP + phosphate + H+ (EC 6.3.2.3; GLUTATHIONE-SYN-RXN)
   enzyme: glutathione synthetase, encoded by Mapoly0002s0041
5. glutathione + a proteinogenic amino acid => an α-(γ-L-glutamyl)-L-amino acid + L-cysteinylglycine (EC 2.3.2.2; RXN-6601)
   enzyme: gamma-glutamyltranspeptidase, encoded by Mapoly0013s0051, Mapoly0026s0074, Mapoly0041s0090
6. an α-(γ-L-glutamyl)-L-amino acid => an L-amino acid + 5-oxo-L-proline (EC 4.3.2.9; GAMMA-GLUTAMYLCYCLOTRANSFERASE-RXN)
   no enzyme is linked to this step in the database

Genes (5): Mapoly0035s0055, Mapoly0002s0041, Mapoly0013s0051, Mapoly0026s0074, Mapoly0041s0090
